MapMan bin: Protein biosynthesis > ribosome biogenesis > large ribosomal subunit (LSU) > LSU proteome > component RPL37a
Species: Capsicum annuum
Database: MapMan bin assignment (PLAZA 5.0)
Identifier: 17.1.2.1.40
Parent bin: Protein biosynthesis > ribosome biogenesis > large ribosomal subunit (LSU) > LSU proteome

Genes assigned to this bin (2):
- CAN.G756.28
- CAN.G845.26
